One subsystem of 10181 (GEMsforTrophicLevels), a genome-scale metabolic model of Heterocephalus glaber: 38 reactions and 18 genes.

1. Medium-Chain Acyl Coenzyme A Dehydrogenase, EC 1.3.8.7, 1.3.8.8, 1.3.8.9, 1.3.99.-
   FAD + heneicosanoyl-CoA -> (2E)-heneicosenoyl-CoA + FADH2  (mitochondria)
   Genes: ENSHGLG00000003555 or Acadl or ENSHGLG00000006370 or Acadm or ENSHGLG00000007970 or Acadvl or Acad9 or ENSHGLG00000015192 or ENSHGLG00000015540 or LOC101720553

2. Enoyl Coenzyme A Hydratase, EC 4.2.1.17
   (2E)-heneicosenoyl-CoA + H2O -> 3-hydroxyheneicosanoyl-CoA  (mitochondria)
   Genes: Hadha and Echs1 and Ehhadh

3. 3-Hydroxyacyl Coenzyme A Dehydrogenase, EC 1.1.1.35, 1.1.1.211
   3-hydroxyheneicosanoyl-CoA + NAD+ -> 3-oxoheneicosanoyl-CoA + H+ + NADH  (mitochondria)
   Genes: Hadh and Hsd17b10 and Hadha

4. Acetyl Coenzyme A C-Acyltransferase, EC 2.3.1.16, 1.1.1.211
   3-oxoheneicosanoyl-CoA + CoA -> acetyl-CoA + nonadecanoyl-CoA  (mitochondria)
   Genes: Hadhb and Acaa2 and Hadha

5. Medium-Chain Acyl Coenzyme A Dehydrogenase, EC 1.3.8.7, 1.3.8.8, 1.3.8.9, 1.3.99.-
   FAD + nonadecanoyl-CoA -> (2E)-nonadecenoyl-CoA + FADH2  (mitochondria)
   Genes: ENSHGLG00000003555 or Acadl or ENSHGLG00000006370 or Acadm or ENSHGLG00000007970 or Acadvl or Acad9 or ENSHGLG00000015192 or ENSHGLG00000015540 or LOC101720553

6. Enoyl Coenzyme A Hydratase, EC 4.2.1.17
   (2E)-nonadecenoyl-CoA + H2O -> 3-hydroxynonadecanoyl-CoA  (mitochondria)
   Genes: Hadha and Echs1 and Ehhadh

7. 3-Hydroxyacyl Coenzyme A Dehydrogenase, EC 1.1.1.35, 1.1.1.211
   3-hydroxynonadecanoyl-CoA + NAD+ -> 3-oxononadecanoyl-CoA + H+ + NADH  (mitochondria)
   Genes: Hadh and Hsd17b10 and Hadha

8. Acetyl Coenzyme A C-Acyltransferase, EC 2.3.1.16, 1.1.1.211
   3-oxononadecanoyl-CoA + CoA -> acetyl-CoA + heptadecanoyl-CoA  (mitochondria)
   Genes: Hadhb and Acaa2 and Hadha

9. Medium-Chain Acyl Coenzyme A Dehydrogenase, EC 1.3.8.7, 1.3.8.8, 1.3.8.9, 1.3.99.-
   FAD + heptadecanoyl-CoA -> (2E)-heptadecenoyl-CoA + FADH2  (mitochondria)
   Genes: ENSHGLG00000003555 or Acadl or ENSHGLG00000006370 or Acadm or ENSHGLG00000007970 or Acadvl or Acad9 or ENSHGLG00000015192 or ENSHGLG00000015540 or LOC101720553

10. Enoyl Coenzyme A Hydratase, EC 4.2.1.17
   (2E)-heptadecenoyl-CoA + H2O -> 3-hydroxyheptadecanoyl-CoA  (mitochondria)
   Genes: Hadha and Echs1 and Ehhadh

11. 3-Hydroxyacyl Coenzyme A Dehydrogenase, EC 1.1.1.35, 1.1.1.211
   3-hydroxyheptadecanoyl-CoA + NAD+ -> 3-oxoheptadecanoyl-CoA + H+ + NADH  (mitochondria)
   Genes: Hadh and Hsd17b10 and Hadha

12. Acetyl Coenzyme A C-Acyltransferase, EC 2.3.1.16, 1.1.1.211
   3-oxoheptadecanoyl-CoA + CoA -> acetyl-CoA + pentadecanoyl-CoA  (mitochondria)
   Genes: Hadhb and Acaa2 and Hadha

13. Medium-Chain Acyl Coenzyme A Dehydrogenase, EC 1.3.8.7, 1.3.8.8, 1.3.8.9, 1.3.99.-
   FAD + pentadecanoyl-CoA -> (2E)-pentadecenoyl-CoA + FADH2  (mitochondria)
   Genes: ENSHGLG00000003555 or Acadl or ENSHGLG00000006370 or Acadm or ENSHGLG00000007970 or Acadvl or Acad9 or ENSHGLG00000015192 or ENSHGLG00000015540 or LOC101720553

14. Enoyl Coenzyme A Hydratase, EC 4.2.1.17
   (2E)-pentadecenoyl-CoA + H2O -> 3-hydroxypentadecanoyl-CoA  (mitochondria)
   Genes: Hadha and Echs1 and Ehhadh

15. 3-Hydroxyacyl Coenzyme A Dehydrogenase, EC 1.1.1.35, 1.1.1.211
   3-hydroxypentadecanoyl-CoA + NAD+ -> 3-oxopentadecanoyl-CoA + H+ + NADH  (mitochondria)
   Genes: Hadh and Hsd17b10 and Hadha

16. Acetyl Coenzyme A C-Acyltransferase, EC 2.3.1.16, 1.1.1.211
   3-oxopentadecanoyl-CoA + CoA -> acetyl-CoA + tridecanoyl-CoA  (mitochondria)
   Genes: Hadhb and Acaa2 and Hadha

17. Medium-Chain Acyl Coenzyme A Dehydrogenase, EC 1.3.8.7, 1.3.8.8, 1.3.8.9, 1.3.99.-
   FAD + tridecanoyl-CoA -> (2E)-tridecenoyl-CoA + FADH2  (mitochondria)
   Genes: ENSHGLG00000003555 or Acadl or ENSHGLG00000006370 or Acadm or ENSHGLG00000007970 or Acadvl or Acad9 or ENSHGLG00000015192 or ENSHGLG00000015540 or LOC101720553

18. Enoyl Coenzyme A Hydratase, EC 4.2.1.17
   (2E)-tridecenoyl-CoA + H2O -> 3-hydroxytridecanoyl-CoA  (mitochondria)
   Genes: Hadha and Echs1 and Ehhadh

19. 3-Hydroxyacyl Coenzyme A Dehydrogenase, EC 1.1.1.35, 1.1.1.211
   3-hydroxytridecanoyl-CoA + NAD+ -> 3-oxotridecanoyl-CoA + H+ + NADH  (mitochondria)
   Genes: Hadh and Hsd17b10 and Hadha

20. Acetyl Coenzyme A C-Acyltransferase, EC 2.3.1.16, 1.1.1.211
   3-oxotridecanoyl-CoA + CoA -> acetyl-CoA + undecanoyl-CoA  (mitochondria)
   Genes: Hadhb and Acaa2 and Hadha

21. Medium-Chain Acyl Coenzyme A Dehydrogenase, EC 1.3.8.7, 1.3.99.-
   FAD + undecanoyl-CoA -> (2E)-undecenoyl-CoA + FADH2  (mitochondria)
   Genes: ENSHGLG00000003555 or Acadm or Acad9 or ENSHGLG00000015192 or LOC101720553

22. Enoyl Coenzyme A Hydratase, EC 4.2.1.17
   (2E)-undecenoyl-CoA + H2O -> 3-hydroxyundecanoyl-CoA  (mitochondria)
   Genes: Hadha and Echs1 and Ehhadh

23. 3-Hydroxyacyl Coenzyme A Dehydrogenase, EC 1.1.1.35, 1.1.1.211
   3-hydroxyundecanoyl-CoA + NAD+ -> 3-oxoundecanoyl-CoA + H+ + NADH  (mitochondria)
   Genes: Hadh and Hsd17b10 and Hadha

24. Acetyl Coenzyme A C-Acyltransferase, EC 2.3.1.16, 1.1.1.211
   3-oxoundecanoyl-CoA + CoA -> acetyl-CoA + nonanoyl-CoA  (mitochondria)
   Genes: Hadhb and Acaa2 and Hadha

25. Medium-Chain Acyl Coenzyme A Dehydrogenase, EC 1.3.8.7, 1.3.99.-
   FAD + nonanoyl-CoA -> (2E)-nonenoyl-CoA + FADH2  (mitochondria)
   Genes: ENSHGLG00000003555 or Acadm or Acad9 or ENSHGLG00000015192 or LOC101720553

26. Enoyl Coenzyme A Hydratase, EC 4.2.1.17
   (2E)-nonenoyl-CoA + H2O -> 3-hydroxynonanoyl-CoA  (mitochondria)
   Genes: Hadha and Echs1 and Ehhadh

27. 3-Hydroxyacyl Coenzyme A Dehydrogenase, EC 1.1.1.35, 1.1.1.211
   3-hydroxynonanoyl-CoA + NAD+ -> 3-oxononanoyl-CoA + H+ + NADH  (mitochondria)
   Genes: Hadh and Hsd17b10 and Hadha

28. Acetyl Coenzyme A C-Acyltransferase, EC 2.3.1.16, 1.1.1.211
   3-oxononanoyl-CoA + CoA -> acetyl-CoA + heptanoyl-CoA  (mitochondria)
   Genes: Hadhb and Acaa2 and Hadha

29. Medium-Chain Acyl Coenzyme A Dehydrogenase, EC 1.3.8.7, 1.3.99.-
   FAD + heptanoyl-CoA -> (2E)-heptenoyl-CoA + FADH2  (mitochondria)
   Genes: ENSHGLG00000003555 or Acadm or Acad9 or ENSHGLG00000015192 or LOC101720553

30. Enoyl Coenzyme A Hydratase, EC 4.2.1.17
   (2E)-heptenoyl-CoA + H2O -> 3-hydroxyheptanoyl-CoA  (mitochondria)
   Genes: Hadha and Echs1 and Ehhadh

31. 3-Hydroxyacyl Coenzyme A Dehydrogenase, EC 1.1.1.35, 1.1.1.211
   3-hydroxyheptanoyl-CoA + NAD+ -> 3-oxoheptanoyl-CoA + H+ + NADH  (mitochondria)
   Genes: Hadh and Hsd17b10 and Hadha

32. Acetyl Coenzyme A C-Acyltransferase, EC 2.3.1.16, 1.1.1.211
   3-oxoheptanoyl-CoA + CoA -> acetyl-CoA + pentanoyl-CoA  (mitochondria)
   Genes: Hadhb and Acaa2 and Hadha

33. 2-Methyl-Branched-Chain-Enoyl Coenzyme A Reductase, EC 1.3.8.5
   FAD + pentanoyl-CoA -> (2E)-pentenoyl-CoA + FADH2  (mitochondria)
   Genes: Acadsb

34. Enoyl Coenzyme A Hydratase, EC 4.2.1.17
   (2E)-pentenoyl-CoA + H2O -> 3-hydroxypentanoyl-CoA  (mitochondria)
   Genes: Hadha and Echs1 and Ehhadh

35. 3-Hydroxyacyl Coenzyme A Dehydrogenase, EC 1.1.1.35, 1.1.1.211
   3-hydroxypentanoyl-CoA + NAD+ -> 3-oxopentanoyl-CoA + H+ + NADH  (mitochondria)
   Genes: Hadh and Hsd17b10 and Hadha

36. Acetyl Coenzyme A C-Acyltransferase, EC 2.3.1.16, 1.1.1.211
   3-oxopentanoyl-CoA + CoA -> acetyl-CoA + propanoyl-CoA  (mitochondria)
   Genes: Hadhb and Acaa2 and Hadha

37. HMR 3396
   (10Z)-heptadecenoyl-CoA + 7 CoA + 6 FAD + 7 H2O + 7 NAD+ -> 7 acetyl-CoA + 6 FADH2 + 7 H+ + 7 NADH + propanoyl-CoA  (mitochondria)

38. HMR 3397
   9-heptadecenoyl-CoA + 7 CoA + 6 FAD + 7 H2O + 7 NAD+ -> 7 acetyl-CoA + 6 FADH2 + 7 H+ + 7 NADH + propanoyl-CoA  (mitochondria)

Genes: ENSHGLG00000003555, Acadl, ENSHGLG00000006370, Acadm, ENSHGLG00000007970, Acadvl, Acad9, ENSHGLG00000015192, ENSHGLG00000015540, LOC101720553, Hadha, Echs1, Ehhadh, Hadh, Hsd17b10, Hadhb, Acaa2, Acadsb

Subsystem: Beta oxidation of odd-chain fatty acids (mitochondrial)